Organism: Drosophila melanogaster

Inferred computationally, by protein orthology, from the curated human pathway; names of forms and residue numbers follow that pathway's proteins.

Steps, following the curated links (steps without a link are placed after those that make their inputs):

1. TFIIH binds GG-NER site to form a verification complex
Inputs: TFIIH + Ub:XPC:RAD23:CETN2:Distorted dsDNA:PAR-UV-DDB:PAR-PARP1,PAR-PARP2
Outputs: Ub:XPC:RAD23:CETN2:Distorted dsDNA:PAR-UV-DDB:TFIIH:PAR-PARP1,PAR-PARP2
Compartment: nucleoplasm
Where:
  TFIIH = complex of ERCC3 (hay), Ssl1, Tfb1, Xpd, CAK, Tfb4, mrn, Tfb5
  CAK = complex of CDK7, CycH, Mat1
  Ub:XPC:RAD23:CETN2:Distorted dsDNA:PAR-UV-DDB:PAR-PARP1,PAR-PARP2 = complex of Ub:XPC:RAD23:CETN2:Distorted dsDNA:PAR-UV-DDB, PAR-PARP1,PAR-PARP2 dimers
  Ub:XPC:RAD23:CETN2:Distorted dsDNA:PAR-UV-DDB = complex of PAR-UV-DDB, Ub:XPC:RAD23:CETN2, Distorted dsDNA
  PAR-UV-DDB = complex of DDB1:PAR-DDB2, Cul4, RBX1 (Roc1a)
  DDB1:PAR-DDB2 = complex of Ghost homologue of PAR-DDB2, pic
  Ub:XPC:RAD23:CETN2 = complex of Ub:XPC, Homologues of CETN2, RAD23
  Ub:XPC = complex of Ub-XPC, Ubiquitin
  Ub-XPC: with ubiquitinylated lysine
  Ubiquitin = any of RpL40(1-76), Ubi-p5E(1-76), UBI-P63E 1, UBI-P63E 2, UBI-P63E 3, UBI-P63E 11 (RpS27A), RpS27A(77-152)
  Homologues of CETN2 = any of CETN2 (CG17493), CETN2 (CG31802), CETN2 (CG13526)
  RAD23 = any of Homologues of RAD23B, Rad23(1-363)
  Homologues of RAD23B = any of Rad23(1-409), RAD23B (CG10694)
  PAR-PARP1,PAR-PARP2 dimers = complex of 2 PAR-PARP1,PAR-PARP2
  PAR-PARP1,PAR-PARP2 = any of PAR-PARP2 (Parp1)
  PAR-PARP2 (Parp1): with L-glutamyl-5-poly(ADP-ribose)
  Ub:XPC:RAD23:CETN2:Distorted dsDNA:PAR-UV-DDB:TFIIH:PAR-PARP1,PAR-PARP2 = complex of TFIIH, Ub:XPC:RAD23:CETN2:Distorted dsDNA:PAR-UV-DDB:PAR-PARP1,PAR-PARP2
PMID: 9771713, 25154395, 9130708, 10526214, 12080057, 10734143, 8692841, 11007478, 14517266, 15220921, 11511374
Follows, from another pathway: PARP1 or PARP2 PARylates DDB2 and autoPARylates
Leads to: step 2

2. Recruitment of XPA and release of CAK
Inputs: XPA (Xpac) + Ub:XPC:RAD23:CETN2:Distorted dsDNA:PAR-UV-DDB:TFIIH:PAR-PARP1,PAR-PARP2
Outputs: CAK + Ub:XPC:RAD23:CETN2:Distorted dsDNA:PAR-UV-DDB:TFIIH Core:XPA:PAR-PARP1,PAR-PARP2
Compartment: nucleoplasm
Where:
  Ub:XPC:RAD23:CETN2:Distorted dsDNA:PAR-UV-DDB:TFIIH Core:XPA:PAR-PARP1,PAR-PARP2 = complex of Ub:XPC:RAD23:CETN2:Distorted dsDNA:PAR-UV-DDB:PAR-PARP1,PAR-PARP2, TFIIH Core, XPA (Xpac)
  TFIIH Core = complex of ERCC3 (hay), Ssl1, Tfb1, Xpd, Tfb4, mrn, Tfb5
PMID: 25154395, 23038248, 18614043, 20368362, 19056823, 11278856

3. ERCC2 and ERCC3 DNA helicases form an open bubble structure in damaged DNA
Inputs: Ub:XPC:RAD23:CETN2:Distorted dsDNA:PAR-UV-DDB:TFIIH Core:XPA:PAR-PARP1,PAR-PARP2:CHD1L + ATP
Outputs: Ub:XPC:RAD23:CETN2:Open bubble-dsDNA:PAR-UV-DDB:TFIIH Core:XPA:PAR-PARP1,PAR-PARP2:CHD1L + ADP + Pi
Compartment: nucleoplasm
Catalyst: Ub:XPC:RAD23:CETN2:Distorted dsDNA:PAR-UV-DDB:TFIIH Core:XPA:PAR-PARP1,PAR-PARP2:CHD1L, helicase activity
Where:
  Ub:XPC:RAD23:CETN2:Distorted dsDNA:PAR-UV-DDB:TFIIH Core:XPA:PAR-PARP1,PAR-PARP2:CHD1L = complex of Ghost homologue of CHD1L, Ub:XPC:RAD23:CETN2:Distorted dsDNA:PAR-UV-DDB:TFIIH Core:XPA:PAR-PARP1,PAR-PARP2
  Ub:XPC:RAD23:CETN2:Open bubble-dsDNA:PAR-UV-DDB:TFIIH Core:XPA:PAR-PARP1,PAR-PARP2:CHD1L = complex of TFIIH Core, Ub:XPC:RAD23:CETN2:Open bubble-dsDNA:PAR-UV-DDB, Ghost homologue of CHD1L, PAR-PARP1,PAR-PARP2 dimers, XPA (Xpac)
  Ub:XPC:RAD23:CETN2:Open bubble-dsDNA:PAR-UV-DDB = complex of damaged DNA with open bubble structure, PAR-UV-DDB, Ub:XPC:RAD23:CETN2
PMID: 17466626, 19713942, 20876134, 16491090, 11141066, 19941824, 23352696, 22081108
Leads to: step 4

4. SUMOylation of XPC
Inputs: Ub:XPC:RAD23:CETN2:Open bubble-dsDNA:PAR-UV-DDB:TFIIH Core:XPA:PAR-PARP1,PAR-PARP2:CHD1L + SUMO1,2,3:UBE2I
Outputs: Ub,SUMO:XPC:RAD23:CETN2:Open bubble-dsDNA:PAR-UV-DDB:TFIIH Core:XPA:PAR-PARP1, PAR-PARP2:CHD1L + lwr
Compartment: nucleoplasm
Catalyst: PIAS1,3, SUMO transferase activity
Where:
  SUMO1,2,3:UBE2I = any of SUMO2:UBE2I, SUMO3:UBE2I
  SUMO2:UBE2I = complex of Sumo(1-93) {S-(glycyl)-L-cysteine (Cys-Gly) at 93}, SUMO2-C93-UBE2I (lwr)
  SUMO2-C93-UBE2I (lwr): with S-(glycyl)-L-cysteine (Cys-Gly) at 93
  SUMO3:UBE2I = complex of Sumo(1-92) {S-(glycyl)-L-cysteine (Cys-Gly) at 92}, SUMO3-C93-UBE2I (lwr)
  SUMO3-C93-UBE2I (lwr): with S-(glycyl)-L-cysteine (Cys-Gly) at 93
  Ub,SUMO:XPC:RAD23:CETN2:Open bubble-dsDNA:PAR-UV-DDB:TFIIH Core:XPA:PAR-PARP1, PAR-PARP2:CHD1L = complex of damaged DNA with open bubble structure, TFIIH Core, Ghost homologue of CHD1L, PAR-UV-DDB, PAR-PARP1,PAR-PARP2 dimers, Ub,SUMO:XPC:RAD23:CETN2, XPA (Xpac)
  Ub,SUMO:XPC:RAD23:CETN2 = complex of Ub,SUMO:XPC, Homologues of CETN2, RAD23
  Ub,SUMO:XPC = complex of Sumo(1-93), Ub,SUMO-XPC, Ubiquitin
  Ub,SUMO-XPC: with ubiquitinylated lysine, sumoylated lysine
  PIAS1,3 = any of Su(var)2-10(1-651)
PMID: 16030353, 26042670, 26151477, 23751493

5. ERCC1 binds ERCC4 (XPF)
Inputs: ERCC1 + mei-9
Outputs: ERCC1:ERCC4
Compartment: nucleoplasm
Where:
  ERCC1:ERCC4 = complex of ERCC1, mei-9
PMID: 7559382

Genes (30): CG10694, CG13526, CG17493, CG31802, Cdk7, Cul4, CycH, Ercc1, Mat1, Parp1, Rad23, Roc1a, RpL40, RpS27A, Ssl1, Su(var)2-10, Sumo, Tfb1, Tfb4, Tfb5, Ubi-p5E, Ubi-p63E, Xpac, Xpc, Xpd, hay, lwr, mei-9, mrn, pic

These steps make up the pathway: Formation of Incision Complex in GG-NER
Reactome R-DME-5696395

Part of: Global Genome Nucleotide Excision Repair (GG-NER)

PMID: 17466626, 15590680, 23038248, 19940136, 16491090, 17000769, 9716411, 14517266, 11511374, 17948053